Vitamin B2 metabolism in Lachnospiraceae nov ERR171274
Subsystem of AGORA2 Lachnospiraceae nov ERR171274, a genome-scale metabolic model of Lachnospiraceae nov ERR171274, version 2.01. It holds 10 reactions and 11 genes.
Reactions are grouped by the subsystem they have in other AGORA2 strains.

1. 3,4-Dihydroxy-2-butanone-4-phosphate synthase (DB4PS), EC 4.1.99.12
   D-ribulose 5-phosphate(2-) => 3,4-dihydroxy-2-butanone 4-phosphate + Formate + proton  (cytoplasm)
   Genes: ERR171274.contigs.RAST.CDS.3264 and ERR171274.contigs.RAST.CDS.3264

2. riboflavin synthase (RBFSa), EC 2.5.1.9
   4-(1-D-Ribitylamino)-5-aminouracil + 3,4-dihydroxy-2-butanone 4-phosphate => 6,7-Dimethyl-8-(1-D-ribityl)lumazine + 2 Water + hydrogenphosphate  (cytoplasm)
   Genes: ERR171274.contigs.RAST.CDS.3263

3. riboflavin synthase (RBFSb), EC 2.5.1.9
   2 6,7-Dimethyl-8-(1-D-ribityl)lumazine => 4-(1-D-Ribitylamino)-5-aminouracil + Riboflavin  (cytoplasm)
   Genes: ERR171274.contigs.RAST.CDS.3265

4. Riboflavin Kinase (RBFK), EC 2.7.1.26
   ATP + Riboflavin => ADP + FMN + proton  (cytoplasm)
   Genes: ERR171274.contigs.RAST.CDS.1067 and ERR171274.contigs.RAST.CDS.1067

5. FMN Adenylyltransferase (FMNAT), EC 2.7.7.2
   ATP + FMN + proton => Flavin adenine dinucleotide oxidized + Diphosphate  (cytoplasm)
   Genes: ERR171274.contigs.RAST.CDS.1067 and ERR171274.contigs.RAST.CDS.1067

6. GTP cyclohydrolase II (GTPCII), EC 3.5.4.25
   GTP + 3 Water => 2,5-Diamino-6-hydroxy-4-(5-phosphoribosylamino)-pyrimidine + Formate + 2 proton + Diphosphate  (cytoplasm)
   Genes: ERR171274.contigs.RAST.CDS.3264

7. diaminohydroxyphosphoribosylaminopyrimidine deaminase (DHPPDA), EC 3.5.4.26
   2,5-Diamino-6-hydroxy-4-(5-phosphoribosylamino)-pyrimidine + Water + proton => 5-Amino-6-(5-phosphoribosylamino)uracil + Ammonium  (cytoplasm)
   Genes: ERR171274.contigs.RAST.CDS.3266 and ERR171274.contigs.RAST.CDS.3266

8. 5-amino-6-(5-phosphoribosylamino)uracil reductase (APRAUR), EC 1.1.1.193
   5-Amino-6-(5-phosphoribosylamino)uracil + proton + Nicotinamide adenine dinucleotide phosphate - reduced => 5-Amino-6-(5-phosphoribitylamino)uracil + Nicotinamide adenine dinucleotide phosphate  (cytoplasm)
   Genes: ERR171274.contigs.RAST.CDS.3266

9. GTP diphosphokinase (GTPDPK), EC 2.7.6.5
   ATP + GTP => AMP + Guanosine 3-diphosphate 5-triphosphate + proton  (cytoplasm)
   Genes: ERR171274.contigs.RAST.CDS.1143 or ERR171274.contigs.RAST.CDS.836 or ERR171274.contigs.RAST.CDS.3341 or ERR171274.contigs.RAST.CDS.4155 or ERR171274.contigs.RAST.CDS.199

10. 5-Nucleotidase (dTMP) (NTD5_a), EC 3.1.3.35, 3.1.3.5, 3.1.3.89
   Water + NMN => hydrogenphosphate + N-Ribosylnicotinamide  (cytoplasm)
   Genes: ERR171274.contigs.RAST.CDS.2673